IMP biosynthesis via salvage pathway in Flavobacterium magnum

Class: Purine metabolism. Proteins placed by automatic annotation (unreviewed entries).

Sub-pathway: IMP from hypoxanthine
Step 1 of 1: hypoxanthine phosphoribosyltransferase (EC 2.4.2.8). Genes: hpt (HYN48_06495, A0A2S0RIQ6)
  GMP + diphosphate = guanine + 5-phospho-alpha-D-ribose 1-diphosphate [RHEA:25424]
  IMP + diphosphate = hypoxanthine + 5-phospho-alpha-D-ribose 1-diphosphate [RHEA:17973]
